Coenzyme A biosynthesis in Dulcicalothrix desertica PCC 7102

Class: Cofactor biosynthesis. Proteins placed by automatic annotation (unreviewed entries).

Sub-pathway: CoA from (R)-pantothenate
Step 1 of 5: pantothenate kinase (EC 2.7.1.33). Genes: coaX (DSM106972_069090, A0A3S1CH30)
  (R)-pantothenate + ATP = (R)-4'-phosphopantothenate + ADP + H(+) [RHEA:16373]
Step 3 of 5: phosphopantothenoylcysteine decarboxylase (EC 4.1.1.36); phosphopantothenate--cysteine ligase (CTP) (EC 6.3.2.5). Genes: coaBC (DSM106972_010170, A0A433VSA9)
  N-[(R)-4-phosphopantothenoyl]-L-cysteine + H(+) = (R)-4'-phosphopantetheine + CO2 [RHEA:16793]
  (R)-4'-phosphopantothenate + L-cysteine + CTP = N-[(R)-4-phosphopantothenoyl]-L-cysteine + CMP + diphosphate + H(+) [RHEA:19397]
Step 4 of 5: pantetheine-phosphate adenylyltransferase (EC 2.7.7.3). Genes: coaD (DSM106972_022580, A0A433VLS5)
  (R)-4'-phosphopantetheine + ATP + H(+) = 3'-dephospho-CoA + diphosphate [RHEA:19801]
Step 5 of 5: dephospho-CoA kinase (EC 2.7.1.24). Genes: coaE (DSM106972_073800, A0A433V3F5)
  3'-dephospho-CoA + ATP = ADP + CoA + H(+) [RHEA:18245]
